Organism: Rattus norvegicus (translated from human by orthology)

Regulation collected from pathway and interaction resources:
- A0A0G2JSI8 regulates transcription of [this gene product] [HTRIdb; PMID 20610535]

Target: Cfap61
Identifier: A0A8I6AWP1